A KEGG organism pathway
Organism: Brevibacterium spongiae (Prokaryotes > Bacteria > Actinomycetota > Brevibacterium)
Projected from a reference pathway through KEGG orthologs, so not all of it need apply to this organism.

[Genes]
nth (L1F31_05015): endonuclease III [K10773; EC 3.2.2.-, 4.2.99.18]
L1F31_15290: uracil-DNA glycosylase [K03648; EC 3.2.2.27]
L1F31_05360: A/G-specific adenine glycosylase [K03575; EC 3.2.2.31]
L1F31_03935: Fpg/Nei family DNA glycosylase [K10563; EC 3.2.2.23, 4.2.99.18]
mutM (L1F31_12230): bifunctional DNA-formamidopyrimidine glycosylase/DNA-(apurinic or apyrimidinic site) lyase [K10563; EC 3.2.2.23, 4.2.99.18]
L1F31_08755: helix-turn-helix domain-containing protein [K13529; EC 3.2.2.21]
L1F31_14915: DNA-3-methyladenine glycosylase I [K01246; EC 3.2.2.20]
L1F31_07635: mismatch-specific DNA-glycosylase [K03649; EC 3.2.2.28]
L1F31_06175: exodeoxyribonuclease III [K01142; EC 3.1.11.2]
L1F31_17105: exodeoxyribonuclease III [K01142; EC 3.1.11.2]
polA (L1F31_09965): DNA polymerase I [K02335; EC 2.7.7.7]
ligA (L1F31_12640): NAD-dependent DNA ligase LigA [K01972; EC 6.5.1.2]

Name of this pathway: Base excision repair - Brevibacterium spongiae
KEGG pathway bspo03410
Class: Genetic Information Processing > Replication and repair
